AGORA2 Acinetobacter johnsonii ANC 3681: Lipopolysaccharide biosynthesis
Organism: Acinetobacter johnsonii ANC 3681
30 reactions and 15 genes.

1. 3-deoxy-D-manno-octulosonic-acid 8-phosphate synthease, reversible (KDOPSr), EC 2.5.1.55
   D-Arabinose 5-phosphate + H2O + Phosphoenolpyruvate <-> 3-Deoxy-D-manno-octulosonate 8-phosphate + phosphate  (cytosol)
   Genes: kdsA [F946_RS10010]
   MetaNetX MNXR3176

2. 3-deoxy-manno-octulosonate-8-phosphatase (KDOPP), EC 3.1.3.45
   H2O + 3-Deoxy-D-manno-octulosonate 8-phosphate -> 3-Deoxy-D-manno-2-octulosonate + phosphate  (cytosol)
   Genes: F946_RS10710 or F946_RS10710 [WP_004982122.1]
   MetaNetX MNXR3175

3. 3-deoxy-manno-octulosonate cytidylyltransferase (KDOCT2), EC 2.7.7.38
   CTP + 3-Deoxy-D-manno-2-octulosonate -> CMP-3-deoxy-D-manno-octulosonate + Diphosphate  (cytosol)
   Genes: (kdsB [F946_RS16450] or kdsB [WP_004984853.1]) or (F946_RS07655 or F946_RS10185 or F946_RS10185 [WP_004981939.1])
   MetaNetX MNXR69298

4. 3-deoxy-D-manno-octulosonic acid transferase (CDOSKT), EC 2.4.99.13
   CMP-3-deoxy-D-manno-octulosonate + KDO-lipid IV(A) <-> CMP + H+ + KDO(2)-lipid IV(A)  (cytosol)
   Genes: F946_RS01590
   MetaNetX MNXR3620

5. Endotoxin Synthesis (lauroyl transferase) (EDTXS1), EC 2.3.1.-
   Dodecanoyl-ACP (n-C12:0ACP) + KDO(2)-lipid IV(A) -> acyl carrier protein + KDO(2)-lipid IV(A) with laurate  (cytosol)
   Genes: F946_RS07170 or F946_RS03530 or F946_RS13960
   MetaNetX MNXR37169

6. Endotoxin Synthesis (myristoyl transferase) (EDTXS2), EC 2.3.1.-
   KDO(2)-lipid IV(A) with laurate + Myristoyl-ACP (n-C14:0ACP) -> acyl carrier protein + KDO(2)-lipid (A)  (cytosol)
   MetaNetX MNXR26675

7. heptosyltransferase I (LPS core synthesis) (HEPT1), EC 2.4.1.-
   ADP-L-glycero-D-manno-heptose + KDO(2)-lipid (A) -> ADP + H+ + heptosyl-kdo2-lipidA  (cytosol)
   MetaNetX MNXR2941

8. heptosyltransferase II (LPS core synthesis) (HEPT2), EC 2.4.1.-
   ADP-L-glycero-D-manno-heptose + heptosyl-kdo2-lipidA -> ADP + H+ + heptosyl-heptosyl-kdo2-lipidA  (cytosol)
   MetaNetX MNXR2942

9. LPS heptose kinase I (LPS core synthesis) (HEPK1), EC 2.7.1.166
   ATP + heptosyl-heptosyl-kdo2-lipidA -> ADP + H+ + phospho-heptosyl-heptosyl-kdo2-lipidA  (cytosol)
   MetaNetX MNXR69227

10. heptosyltransferase III (LPS core synthesis) (HEPT3), EC 2.4.1.-
   ADP-L-glycero-D-manno-heptose + phospho-heptosyl-heptosyl-kdo2-lipidA -> ADP + H+ + heptosyl-phospho-heptosyl-heptosyl-kdo2-lipidA  (cytosol)
   MetaNetX MNXR83108

11. LPS heptose kinase II (LPS core synthesis) (HEPK2), EC 2.7.1.167
   ATP + heptosyl-phospho-heptosyl-heptosyl-kdo2-lipidA -> ADP + H+ + phospho-heptosyl-phospho-heptosyl-heptosyl-kdo2-lipidA  (cytosol)
   MetaNetX MNXR69228

12. 3-deoxy-D-manno-octulosonic acid transferase III (LPS core biosynthesis) (MOAT3C), EC 2.4.99.12
   CMP-3-deoxy-D-manno-octulosonate + phospho-heptosyl-phospho-heptosyl-heptosyl-kdo2-lipidA -> CMP + H+ + kdo-phospho-heptosyl-phospho-heptosyl-heptosyl-kdo2-lipidA  (cytosol)
   MetaNetX MNXR69478

13. rhamnosyltransferase I (LPS core biosynthesis) (RHAT1), EC 2.4.1.-
   dTDP-L-rhamnose + kdo-phospho-heptosyl-phospho-heptosyl-heptosyl-kdo2-lipidA -> dTDP + H+ + inner core oligosaccharide lipid A (E coli)  (cytosol)
   MetaNetX MNXR94267

14. glucosyltransferase I (LPS core synthesis) (GLCTR1), EC 2.4.1.-
   inner core oligosaccharide lipid A (E coli) + UDPglucose -> glucosyl-inner core oligosaccharide lipid A + H+ + UDP  (cytosol)
   MetaNetX MNXR94192

15. galactosyltransferase I (LPS core synthesis) (GALT1), EC 2.4.1.-
   glucosyl-inner core oligosaccharide lipid A + UDPglucose -> galactosyl-glucosyl-inner core oligosaccharide lipid A + H+ + UDP  (cytosol)
   MetaNetX MNXR69104

16. glucosyltransferase II (LPS core synthesis) (GLCTR2), EC 2.4.1.-
   galactosyl-glucosyl-inner core oligosaccharide lipid A + UDPglucose -> glucosyl-galactosyl-glucosyl-inner core oligosaccharide lipid A + H+ + UDP  (cytosol)
   MetaNetX MNXR69158

17. glucosyltransferase III (LPS core synthesis) (GLCTR3), EC 2.4.1.-
   glucosyl-galactosyl-glucosyl-inner core oligosaccharide lipid A + UDPglucose -> glucosyl-glucosyl-galactosyl-glucosyl-inner core oligosaccharide lipid A + H+ + UDP  (cytosol)
   MetaNetX MNXR69159

18. heptosyltransferase IV (LPS core synthesis) (HEPT4), EC 2.4.1.56
   ADP-L-glycero-D-manno-heptose + glucosyl-glucosyl-galactosyl-glucosyl-inner core oligosaccharide lipid A -> ADP + core oligosaccharide lipid A + H+  (cytosol)
   MetaNetX MNXR83109

19. 3-deoxy-D-manno-octulosonic acid transferase (MOAT), EC 2.4.99.12
   CMP-3-deoxy-D-manno-octulosonate + 2,3,23-Tetrakis(beta-hydroxymyristoyl)-D-glucosaminyl-1,6-beta-D-glucosamine 1,4-bisphosphate -> CMP + H+ + KDO-lipid IV(A)  (cytosol)
   Genes: F946_RS01590
   MetaNetX MNXR3619

20. sedoheptulose 7-phosphate isomerase (reversible) (S7PIr), EC 5.3.1.-
   Sedoheptulose 7-phosphate <-> D-Glycero-D-manno-heptose 7-phosphate  (cytosol)
   MetaNetX MNXR19002

21. D-glycero-D-manno-heptose 7-phosphate kinase (GMHEPK), EC 2.7.1.167, 2.7.7.70
   ATP + D-Glycero-D-manno-heptose 7-phosphate -> ADP + D-Glycero-D-manno-heptose 1,7-bisphosphate + H+  (cytosol)
   MetaNetX MNXR58824

22. D-glycero-D-manno-heptose 1,7-bisphosphate phosphatase (GMHEPPA), EC 3.1.3.82, 3.1.3.83
   D-Glycero-D-manno-heptose 1,7-bisphosphate + H2O -> D-Glycero-D-manno-heptose 1-phosphate + phosphate  (cytosol)
   Genes: otsB [WP_004984990.1]
   MetaNetX MNXR2786

23. D-glycero-D-manno-hepose 1-phosphate adenyltransferase (GMHEPAT), EC 2.7.1.167, 2.7.7.70
   ATP + D-Glycero-D-manno-heptose 1-phosphate + H+ -> ADP-D-glycero-D-manno-heptose + Diphosphate  (cytosol)
   MetaNetX MNXR74523

24. ADP-D-glycero-D-manno-heptose epimerase (AGMHE), EC 5.1.3.20
   ADP-D-glycero-D-manno-heptose -> ADP-L-glycero-D-manno-heptose  (cytosol)
   MetaNetX MNXR74422

25. dTDP-4-dehydrorhamnose reductase, reversible (TDPDRRr), EC 1.1.1.133
   dTDP-4-dehydro-6-deoxy-L-mannose(2-) + H+ + NADPH <-> dTDP-L-rhamnose + NADP+  (cytosol)
   MetaNetX MNXR69950

26. UDP-3-O-acetylglucosamine deacetylase (UHGADA), EC 3.5.1.108
   H2O + UDP-3-O-(3-hydroxytetradecanoyl)-N-acetylglucosamine -> Acetate + UDP-3-O-(3-hydroxytetradecanoyl)-D-glucosamine  (cytosol)
   Genes: lpxC [WP_004978276.1] or lpxC [F946_RS01675]
   MetaNetX MNXR56025

27. UDP-3-O-(3-hydroxymyristoyl)glucosamine acyltransferase (U23GAAT), EC 2.3.1.191
   (R)-3-Hydroxytetradecanoyl-[acyl-carrier protein] + UDP-3-O-(3-hydroxytetradecanoyl)-D-glucosamine -> acyl carrier protein + H+ + UDP-2,3-bis(3-hydroxytetradecanoyl)glucosamine  (cytosol)
   Genes: lpxD [F946_RS10160]
   MetaNetX MNXR38093

28. Lipid A disaccaride synthase (LPADSS), EC 2.4.1.182
   2,3-Bis(3-hydroxytetradecanoyl)-beta-D-glucosaminyl 1-phosphate + UDP-2,3-bis(3-hydroxytetradecanoyl)glucosamine -> H+ + Lipid A Disaccharide + UDP  (cytosol)
   Genes: lpxB [F946_RS05455] or lpxB [WP_004979982.1]
   MetaNetX MNXR55674

29. Tetraacyldisaccharide 4kinase (TDSK), EC 2.7.1.130
   ATP + Lipid A Disaccharide -> ADP + H+ + 2,3,23-Tetrakis(beta-hydroxymyristoyl)-D-glucosaminyl-1,6-beta-D-glucosamine 1,4-bisphosphate  (cytosol)
   Genes: lpxK [WP_004984854.1] or lpxK [F946_RS16455]
   MetaNetX MNXR5010

30. UDP-sugar hydrolase (USHD), EC 3.6.1.45
   H2O + UDP-2,3-bis(3-hydroxytetradecanoyl)glucosamine -> 2 H+ + 2,3-Bis(3-hydroxytetradecanoyl)-beta-D-glucosaminyl 1-phosphate + UMP  (cytosol)
   Genes: F946_RS16095 [WP_004984713.1] or F946_RS16095
   MetaNetX MNXR5314

Genes: F946_RS01590, F946_RS07170, F946_RS03530, F946_RS13960, otsB, kdsB, F946_RS07655, F946_RS10185, F946_RS10710, kdsA, lpxB, lpxK, lpxD, lpxC, F946_RS16095